A KEGG organism pathway
Organism: Thermoflexus hugenholtzii (Prokaryotes > Bacteria > Chloroflexota > Thermoflexus)
Genes are placed on KEGG's reference pathway by orthology. The organism may not use every step.
Only part of this genome's gene assignments is listed here.

Reactions
- Succinate + Quinone => Fumarate + Hydroquinone. Quinone + Succinate <=> Hydroquinone + Fumarate (R02164, EC 1.3.5.1). Catalysed by succinate dehydrogenase iron-sulfur subunit: KNN16_13515; succinate dehydrogenase cytochrome b subunit: sdhC (KNN16_13520).
- Ubiquinone + NADH + H+ => Ubiquinol + NAD+. Ubiquinone + NADH + H+ + 4 H+ <=> Ubiquinol + NAD+ + 4 H+ (R11945, EC 7.1.1.2). Catalysed by NADH-quinone oxidoreductase subunit B: KNN16_04200; NADH-quinone oxidoreductase subunit D: nuoD (KNN16_00330); NADH-quinone oxidoreductase subunit E: nuoE (KNN16_00345); NADH-quinone oxidoreductase subunit F: nuoF (KNN16_00350); NADH-quinone oxidoreductase subunit G: nuoG (KNN16_00365); NADH-quinone oxidoreductase subunit H: nuoH (KNN16_00370), nuoH (KNN16_04010); NADH-quinone oxidoreductase subunit J: KNN16_04015; NADH-quinone oxidoreductase subunit K: nuoK (KNN16_00385), nuoK (KNN16_04020); NADH-quinone oxidoreductase subunit L: nuoL (KNN16_00390), nuoL (KNN16_04025); NADH-quinone oxidoreductase subunit M: KNN16_04040; NADH-quinone oxidoreductase subunit N: KNN16_00400, KNN16_04045.

Other genes on the map
- atpF (KNN16_04065): F-type H+-transporting ATPase subunit b [K02109]
- atpE (KNN16_04060): F-type H+-transporting ATPase subunit c [K02110]
- atpA (KNN16_04130): F-type H+/Na+-transporting ATPase subunit alpha [K02111; EC 7.1.2.2, 7.2.2.1]
- atpD (KNN16_04150): F-type H+/Na+-transporting ATPase subunit beta [K02112; EC 7.1.2.2, 7.2.2.1]
- atpG (KNN16_04145): F-type H+-transporting ATPase subunit gamma [K02115]
- KNN16_10570: cytochrome c oxidase subunit II [K02275; EC 7.1.1.9]
- coxB (KNN16_14990): cytochrome c oxidase subunit II [K02275; EC 7.1.1.9]

Name of this pathway: Oxidative phosphorylation - Thermoflexus hugenholtzii
KEGG pathway thug00190
Class: Metabolism > Energy metabolism

Modules complete in this genome
- NADH:quinone oxidoreductase, prokaryotes (M00144)
- Succinate dehydrogenase, prokaryotes (M00149)
